Organism: Marchantia polymorpha
Source: MapMan bin assignment (MapMan store resource 538)

Genes assigned to this bin (1):
- mapoly0019s0092

MapMan bin: Lipid metabolism > phytosterol metabolism > phytosterol C4-demethylation complex > scaffold protein component ERG28
Identifier: 5.5.2.5
Parent bin: Lipid metabolism > phytosterol metabolism > phytosterol C4-demethylation complex
